Pathway: alpha-Linolenic acid metabolism - Crocuta crocuta (spotted hyena)
KEGG pathway ccru00592
Organism: Crocuta crocuta (spotted hyena) (Eukaryotes > Animals > Mammals > Carnivora)
Genes are placed on KEGG's reference pathway by orthology. The organism may not use every step.
Only part of this genome's gene assignments is listed here.
Class: Metabolism > Lipid metabolism

[Reactions]
- OPC8-CoA => trans-2-Enoyl-OPC8-CoA. OPC8-CoA + FAD <=> trans-2-Enoyl-OPC8-CoA + FADH2 (R07888, EC 1.3.3.6). Catalysed by acyl-CoA oxidase: ACOX3 (144220369), ACOX1 (144223895).
- 3-Oxo-OPC8-CoA => OPC6-CoA. OPC6-CoA + Acetyl-CoA <=> CoA + 3-Oxo-OPC8-CoA (R07891, EC 2.3.1.16). Catalysed by acetyl-CoA acyltransferase 1: ACAA1 (144239839).
- OPC6-CoA => trans-2-Enoyl-OPC6-CoA. OPC6-CoA + FAD <=> trans-2-Enoyl-OPC6-CoA + FADH2 (R07892, EC 1.3.3.6). Catalysed by acyl-CoA oxidase: ACOX3, ACOX1.
- 3-Oxo-OPC6-CoA => OPC4-CoA. OPC4-CoA + Acetyl-CoA <=> CoA + 3-Oxo-OPC6-CoA (R07895, EC 2.3.1.16). Catalysed by acetyl-CoA acyltransferase 1: ACAA1.
- OPC4-CoA => trans-2-Enoyl-OPC4-CoA. OPC4-CoA + FAD <=> trans-2-Enoyl-OPC4-CoA + FADH2 (R07896, EC 1.3.3.6). Catalysed by acyl-CoA oxidase: ACOX3, ACOX1.
- 3-Oxo-OPC4-CoA => (+)-7-Isojasmonic acid CoA. (+)-7-Isojasmonic acid CoA + Acetyl-CoA <=> CoA + 3-Oxo-OPC4-CoA (R07899, EC 2.3.1.16). Catalysed by acetyl-CoA acyltransferase 1: ACAA1.
- (9Z,12Z,15Z)-Octadecatrienoic acid => Stearidonic acid. (9Z,12Z,15Z)-Octadecatrienoic acid + Reduced acceptor + Oxygen <=> Stearidonic acid + Acceptor + 2 H2O (R07861, EC 1.14.19.-). Catalysed by acyl-CoA 6-desaturase (Delta-6 desaturase): FADS2 (144218794).
- Phosphatidylcholine => (9Z,12Z,15Z)-Octadecatrienoic acid. Phosphatidylcholine + H2O <=> 1-Acyl-sn-glycero-3-phosphocholine + (9Z,12Z,15Z)-Octadecatrienoic acid (R07859, EC 3.1.1.4). Catalysed by secretory phospholipase A2: PLA2G3 (144229469), PLA2G1B (144233135), 144239319, PLA2G2F (144241062), 144241106, PLA2G2C (144241274), 144241314, 144241317, PLA2G12A (144243422), PLA2G12B (144243517); phospholipase B1, membrane-associated: PLB1 (144239864); cytosolic phospholipase A2: PLA2G4A (144230910), PLA2G4F (144231810), PLA2G4E (144231939), PLA2G4D (144231940), PLA2G4B (144231945); calcium-independent phospholipase A2: PLA2G6 (144229967).
